Organism: Aciduliprofundum boonei T469. Proteins placed by automatic annotation (unreviewed entries).

Member. Genes: Aboo_0681 (B5I9N4)
  C-terminal L-cysteinyl-[HypE protein] + carbamoyl phosphate + ATP + H2O = C-terminal S-carboxamide-L-cysteinyl-[HypE protein] + AMP + phosphate + diphosphate + H(+) [RHEA:55636]

Pathway: [NiFe] hydrogenase maturation (protein modification) in Aciduliprofundum boonei T469.
